Protoheme biosynthesis in Tetrapyrgos nigripes

Class: Porphyrin-containing compound metabolism. Proteins placed by automatic annotation (unreviewed entries).

Sub-pathway: protoheme from protoporphyrin-IX
Step 1 of 1: protoporphyrin ferrochelatase (EC 4.98.1.1). Genes: D9758_001803 (A0A8H5LV49)
  heme b + 2 H(+) = protoporphyrin IX + Fe(2+) [RHEA:22584]
